EMBL GEMs Bradyrhizobium neotropicale BR 10247: Methylglyoxal Metabolism
Organism: Bradyrhizobium neotropicale BR 10247
5 reactions and 8 genes.
The model file names no subsystems; reactions are grouped by the subsystem or pathway that their identifiers have in BiGG, VMH, KEGG or MetaCyc, so a group may be only a fragment of its pathway.

1. Methylglyoxal synthase, EC 4.2.3.3
   Dihydroxyacetone phosphate -> Methylglyoxal + Phosphate  (cytosol)
   Genes: none (spontaneous)

2. Aldose reductase (methylglyoxal), EC 1.1.1.-
   H+ + Methylglyoxal + NADPH -> Acetol + NADP+  (cytosol)
   Genes: WP_063679122.1 or WP_063679198.1 or WP_063680904.1 or WP_063681820.1

3. L-Lactaldehyde:NADP+ 1-oxidoreductase, EC 1.2.1.49
   H+ + Methylglyoxal + NADPH -> L-Lactaldehyde + NADP+  (cytosol)
   Genes: WP_063678974.1

4. Lactoylglutathione lyase, EC 4.4.1.5
   Reduced glutathione + Methylglyoxal -> (R)-S-Lactoylglutathione  (cytosol)
   Genes: WP_063676753.1

5. Hydroxyacylglutathione hydrolase, EC 3.1.2.6
   H2O + (R)-S-Lactoylglutathione -> Reduced glutathione + H+ + D-Lactate  (cytosol)
   Genes: WP_027549852.1 or WP_063679559.1

Genes: WP_063679122.1, WP_063679198.1, WP_063680904.1, WP_063681820.1, WP_027549852.1, WP_063679559.1, WP_063678974.1, WP_063676753.1